Phenylacetate degradation in Ruminiclostridium hungatei

Class: Aromatic compound metabolism. Proteins placed by automatic annotation (unreviewed entries).

Member: phenylacetate--CoA ligase (EC 6.2.1.30). Genes: CLHUN_29360 (A0A1V4SI57)
  2-phenylacetate + ATP + CoA = phenylacetyl-CoA + AMP + diphosphate [RHEA:20956]
